Organism: Homo sapiens
Category: Metabolite Pathway / Metabolic

## Description
4-oxooctanoylcarnitine is an acylcarnitine. The general role of acylcarnitines is to transport acyl-groups, organic acids and fatty acids, from the cytoplasm into the mitochondria so that they can be broken down to produce energy. As part of this process, 4-oxooctanoic acid is first transported into the cell via the long-chain fatty acid transport protein 1 (FATP1). Once inside the cell it undergoes a reaction to form an acyl-CoA derivative called 4-oxooctanoyl-CoA. This reaction is facilitated by the long-chain fatty-acid CoA ligase 1 protein, which adds a CoA moiety to appropriate acyl groups. Many acyl-CoA groups will then further react with other zwitterionic compounds such as carnitine (to form acylcarnitines) and amino acids (to form acyl amides). The carnitine needed to form acylcarnitines inside the cell is transported into the cell by the organic cation/carnitine transporter 2. In forming an acylcarnitine derivative, 4-oxooctanoyl-CoA reacts with L-carnitine to form 4-oxooctanoylcarnitine. This reaction is catalyzed by carnitine O-palmitoyltransferase. This enzyme resides in the mitochondrial outer membrane. While this reaction takes place, the 4-oxooctanoylcarnitine is moved into the mitochondrial intermembrane space. Following the reaction, the newly synthesized acylcarnitine is transported into the mitochondrial matrix by a mitochondrial carnitine/acylcarnitine carrier protein found in the mitochondrial inner membrane. Once in the matrix, 4-oxooctanoylcarnitine can react with the carnitine O-palmitoyltransferase 2 enzyme found in the mitochondrial inner membrane to once again form 4-oxooctanoyl-CoA and L-carnitine. 4-oxooctanoyl-CoA then enters into the mitochondrial beta-oxidation pathway to form aceytl-CoA. Acetyl-CoA can go on to enter the TCA cycle, or it can react with L-carnitine to form L-acetylcarnitine in a reaction catalyzed by Carnitine O-acetyltransferase. This reaction can occur in both directions, and L-acetylcarnitine and CoA can react to form acetyl-CoA and L-carnitine in certain circumstances. Finally, acetyl-CoA in the cytosol can be catalyzed by acetyl-CoA carboxylase 1 to form malonyl-CoA, which inhibits the action of carnitine O-palmitoyltransferase 1, thereby preventing 4-oxooctanoylcarnitine from forming and thereby preventing it from being transported into the mitochondria.

## Reactions among these elements
1. Malonyl-CoA => Acetyl-CoA + Carbon dioxide; enzyme: Malonyl-CoA decarboxylase, mitochondrial (MLYCD)
2. Acetyl-CoA + L-Carnitine <=> L-Acetylcarnitine + Coenzyme A; enzyme: Carnitine O-acetyltransferase (CRAT)
3. L-Acetylcarnitine + L-Carnitine => Acetyl-CoA + Coenzyme A; enzyme: Carnitine O-acetyltransferase (CRAT)
4. Acetyl-CoA => Malonyl-CoA; enzyme: Acetyl-CoA carboxylase 1 (ACACA)

## Proteins
Carnitine O-palmitoyltransferase 1, liver isoform (CPT1A, P50416); Long-chain fatty acid transport protein 1 (SLC27A1, Q6PCB7); Mitochondrial carnitine/acylcarnitine carrier protein (SLC25A20, O43772); Long-chain-fatty-acid--CoA ligase 1 (ACSL1, P33121); Acetyl-CoA carboxylase 1 (ACACA, Q13085); Malonyl-CoA decarboxylase, mitochondrial (MLYCD, O95822); Carnitine O-palmitoyltransferase 2, mitochondrial (CPT2, P23786); Carnitine O-acetyltransferase (CRAT, P43155); Transporter

## Genes in the diagram
SLC22A5

## Compounds and other labels in the diagram
Acetyl-CoA; Adenosine monophosphate; Adenosine triphosphate; Biotin; Carbon dioxide; Coenzyme A; Fatty Acids; L-Acetylcarnitine; L-Carnitine; Magnesium; Malonyl-CoA; Manganese; Pyrophosphate

## References
PMID 1607358, PMID 8584017, PMID 14702039, PMID 12189492, PMID 7892212

Pathway: Acylcarnitine 4-oxooctanoylcarnitine (SMP0123409, PW124865)